A KEGG organism pathway
Organism: Cellulosimicrobium protaetiae (Prokaryotes > Bacteria > Actinomycetota > Cellulosimicrobium)
Genes are placed on KEGG's reference pathway by orthology. The organism may not use every step.

## Reaction sequence 1
1. L-Aspartate => Iminoaspartate. L-Aspartate + Oxygen <=> Iminoaspartate + Hydrogen peroxide (R00481, EC 1.4.3.16). Catalysed by L-aspartate oxidase: FIC82_005915.
2. Iminoaspartate => Quinolinate. Quinolinate + 2 H2O + Orthophosphate <=> Iminoaspartate + Glycerone phosphate (R04292, EC 2.5.1.72). Catalysed by quinolinate synthase: nadA (FIC82_010395).
3. Quinolinate => Nicotinate D-ribonucleotide. Nicotinate D-ribonucleotide + Diphosphate + CO2 <=> Quinolinate + 5-Phospho-alpha-D-ribose 1-diphosphate (R03348, EC 2.4.2.19). Catalysed by nicotinate-nucleotide pyrophosphorylase (carboxylating): nadC (FIC82_005920).
4. Nicotinate D-ribonucleotide <=> Deamino-NAD+. ATP + Nicotinate D-ribonucleotide <=> Diphosphate + Deamino-NAD+ (R03005, EC 2.7.7.18). Catalysed by nicotinate-nucleotide adenylyltransferase: FIC82_009335.
5. Deamino-NAD+ => NAD+. ATP + Deamino-NAD+ + L-Glutamine + H2O <=> AMP + Diphosphate + NAD+ + L-Glutamate (R00257, EC 6.3.5.1). Catalysed by NAD+ synthase (glutamine-hydrolysing): FIC82_010195.

## Further reactions
* Blue pigment => 3,3'-Bipyridine-2,2',5,5',6,6'-hexol. 3,3'-Bipyridine-2,2',5,5',6,6'-hexol + NAD+ <=> Blue pigment + NADH + H+ (R10131, EC 1.1.1.328). Catalysed by nicotine blue oxidoreductase: FIC82_015695.
* Blue pigment => 3,3'-Bipyridine-2,2',5,5',6,6'-hexol. 3,3'-Bipyridine-2,2',5,5',6,6'-hexol + NADP+ <=> Blue pigment + NADPH + H+ (R10132, EC 1.1.1.328). Catalysed by nicotine blue oxidoreductase: FIC82_015695.
* Succinate semialdehyde => Succinate. Succinate semialdehyde + NAD+ + H2O <=> Succinate + NADH + H+ (R00713, EC 1.2.1.16). Catalysed by succinate-semialdehyde dehydrogenase / glutarate-semialdehyde dehydrogenase: FIC82_016380, FIC82_013675.
* Succinate semialdehyde => Succinate. Succinate semialdehyde + NADP+ + H2O <=> Succinate + NADPH + H+ (R00714, EC 1.2.1.16, 1.2.1.79). Catalysed by succinate-semialdehyde dehydrogenase / glutarate-semialdehyde dehydrogenase: FIC82_016380, FIC82_013675.
* Nicotinate D-ribonucleotide <=> Nicotinate. Nicotinate D-ribonucleotide + Diphosphate + ADP + Orthophosphate <=> Nicotinate + 5-Phospho-alpha-D-ribose 1-diphosphate + ATP + H2O + H+ (R01724, EC 6.3.4.21). Catalysed by nicotinate phosphoribosyltransferase: FIC82_014660.
* Nicotinate D-ribonucleotide => Nicotinate D-ribonucleoside. Nicotinate D-ribonucleotide + H2O <=> Nicotinate D-ribonucleoside + Orthophosphate (R03346, EC 3.1.3.5). Catalysed by 5'-nucleotidase: FIC82_009285; 5'-nucleotidase: FIC82_019065; 5'/3'-nucleotidase: FIC82_018495.
* Nicotinate D-ribonucleoside <=> Nicotinate. Nicotinate D-ribonucleoside + Orthophosphate <=> Nicotinate + alpha-D-Ribose 1-phosphate + H+ (R02295, EC 2.4.2.1). Catalysed by purine-nucleoside phosphorylase: FIC82_014980.
* Deamino-NAD+ => Nicotinate D-ribonucleotide. Deamino-NAD+ + H2O <=> AMP + Nicotinate D-ribonucleotide (R03004, EC 3.6.1.22). Catalysed by NAD+ diphosphatase: nudC (FIC82_015865).
* Nicotinamide => Nicotinate. Nicotinamide + H2O <=> Nicotinate + Ammonia (R01268, EC 3.5.1.19). Catalysed by nicotinamidase/pyrazinamidase: FIC82_006680.
* NAD+ => Nicotinamide D-ribonucleotide. NAD+ + H2O <=> AMP + Nicotinamide D-ribonucleotide (R00103, EC 3.6.1.22). Catalysed by NAD+ diphosphatase: nudC.
* Nicotinamide D-ribonucleotide <=> NAD+. ATP + Nicotinamide D-ribonucleotide <=> Diphosphate + NAD+ (R00137, EC 2.7.7.18). Catalysed by nicotinate-nucleotide adenylyltransferase: FIC82_009335.
* NAD+ => NADP+. ATP + NAD+ <=> ADP + NADP+ (R00104, EC 2.7.1.23). Catalysed by NAD+ kinase: FIC82_013040.
* NAD+ <=> NADP+. NADPH + NAD+ + H+ <=> NADP+ + NADH + H+ (R13176, EC 7.1.1.1). Catalysed by proton-translocating NAD(P)+ transhydrogenase subunit alpha: FIC82_000630; proton-translocating NAD(P)+ transhydrogenase subunit beta: pntB (FIC82_000635).
* Nicotinamide D-ribonucleotide => Nicotinate D-ribonucleotide. Nicotinamide D-ribonucleotide + H2O <=> Nicotinate D-ribonucleotide + Ammonia (R02322, EC 3.5.1.42). Catalysed by nicotinamide-nucleotide amidase: FIC82_013630.
* Nicotinamide D-ribonucleotide => Nicotinamide-beta-riboside. Nicotinamide D-ribonucleotide + H2O <=> Nicotinamide-beta-riboside + Orthophosphate (R02323, EC 3.1.3.5). Catalysed by 5'-nucleotidase: FIC82_009285; 5'-nucleotidase: FIC82_019065; 5'/3'-nucleotidase: FIC82_018495.
* Nicotinamide-beta-riboside <=> Nicotinamide. Nicotinamide-beta-riboside + Orthophosphate <=> Nicotinamide + alpha-D-Ribose 1-phosphate (R02294, EC 2.4.2.1). Catalysed by purine-nucleoside phosphorylase: FIC82_014980.

The pathway described above: Nicotinate and nicotinamide metabolism - Cellulosimicrobium protaetiae
KEGG pathway cprt00760
Class: Metabolism > Metabolism of cofactors and vitamins

## Modules complete in this genome
* NAD biosynthesis, aspartate => quinolinate => NAD (M00115)
